Formaldehyde assimilation via RuMP pathway in Thermococcus guaymasensis DSM 11113

Class: One-carbon metabolism. Proteins placed by automatic annotation (unreviewed entries).

Sub-pathway: D-fructose 6-phosphate from D-ribulose 5-phosphate and formaldehyde
Step 1 of 2: 3-hexulose-6-phosphate synthase (EC 4.1.2.43). Genes: X802_02210 (A0A0X1KIR3)
  D-ribulose 5-phosphate + formaldehyde = D-arabino-hex-3-ulose 6-phosphate [RHEA:25201]
